Carotenoid biosynthesis - Burkholderia pseudomallei 1710b
KEGG pathway bpm00906
Organism: Burkholderia pseudomallei 1710b (Prokaryotes > Bacteria > Betaproteobacteria > Burkholderia)
Genes are placed on KEGG's reference pathway by orthology. The organism may not use every step.
Class: Metabolism > Metabolism of terpenoids and polyketides

## Reactions
Geranylgeranyl diphosphate => Prephytoene diphosphate. 2 Geranylgeranyl diphosphate <=> Diphosphate + Prephytoene diphosphate (R02065, EC 2.5.1.32). Catalysed by 15-cis-phytoene synthase: BURPS1710b_2502.
Prephytoene diphosphate => 15-cis-Phytoene. Prephytoene diphosphate <=> Diphosphate + 15-cis-Phytoene (R04218, EC 2.5.1.32). Catalysed by 15-cis-phytoene synthase: BURPS1710b_2502.
Prephytoene diphosphate => 15-cis-Phytoene. Prephytoene diphosphate <=> all-trans-Phytoene + Diphosphate (R07270, EC 2.5.1.32). Catalysed by 15-cis-phytoene synthase: BURPS1710b_2502.

## Compounds on the reference map, across all species
Geranylgeranyl diphosphate; trans,trans-Farnesyl diphosphate; beta-Carotene; Prephytoene diphosphate; Presqualene diphosphate; all-trans-Phytoene; all-trans-Phytofluene; 15-cis-Phytoene; all-trans-zeta-Carotene; all-trans-Neurosporene; Lycopene; alpha-Carotene; beta-Zeacarotene; gamma-Carotene; Abscisate; Zeaxanthin; Antheraxanthin; Astaxanthin; Canthaxanthin; Capsanthin; Capsorubin; delta-Carotene; Zeinoxanthin; beta-Cryptoxanthin; Echinenone; Lutein; Neoxanthin; Neurosporaxanthin; Torulene; Violaxanthin; Strigol; Phaseic acid; 9'-cis-Neoxanthin; 9-cis-Violaxanthin; Xanthoxin; Xanthoxic acid; Abscisic aldehyde; Abscisic alcohol; 8'-Hydroxyabscisate; 9,9'-dicis-zeta-Carotene; 7,9,7',9'-tetracis-Lycopene; 1'-Hydroxy-gamma-carotene; 1'-Hydroxytorulene; 1'-Hydroxy-gamma-carotene glucoside; 1'-Hydroxy-gamma-carotene glucoside ester; 3,4-Dehydrolycopene; 3,4-Dehydrorhodopin; Anhydrorhodovibrin; Rhodovibrin; Hydroxyspirilloxanthin; Spirilloxanthin; 2-Ketospirilloxanthin; 2,2'-Diketospirilloxanthin; 3,4-Dihydroanhydrorhodovibrin; 3',4'-Dihydrorhodovibrin; 3,4,3',4'-Tetrahydrospirilloxanthin; Chloroxanthin; 3,4-Dihydrospheroidene; Demethylspheroidene; Spheroidene; Hydroxyspheroidene; Spheroidenone; Hydroxyspheroidenone; Chlorobactene; Hydroxychlorobactene; Hydroxychlorobactene glucoside; Hydroxychlorobactene glucoside ester; (2'S)-Deoxymyxol 2'-(2,4-di-O-methyl-alpha-L-fucoside); (3R,2'S)-Myxol 2'-(2,4-di-O-methyl-alpha-L-fucoside); (2'S)-Deoxymyxol 2'-alpha-L-fucoside; (3R,2'S)-Myxol 2'-alpha-L-fucoside; (3S,2'S)-4-Ketomyxol 2'-alpha-L-fucoside; Isorenieratene; 3'-Hydroxyechinenone; 3-Hydroxyechinenone; Phoenicoxanthin; Adonixanthin; Zeaxanthin diglucoside; Abscisic acid glucose ester; Dihydrophaseic acid; alpha-Cryptoxanthin; Thermocryptoxanthin; Thermozeaxanthin; Thermobiszeaxanthin; 4,4'-Diapophytoene; 4,4'-Diaponeurosporene; 4,4'-Diaponeurosporenic acid; Glucosyl-4,4'-diaponeurosporenoate; Staphyloxanthin; Rhodopinal; Rhodopinal glucoside; (2S,2'S)-Oscillol; (2S,2'S)-Oscillol 2,2'-di(alpha-L-fucoside); epsilon-Carotene; R.g.-Keto I; R.g.-Keto III; Thiothece-474; Okenone; Caloxanthin; Nostoxanthin; 7,8-Dihydro-beta-carotene; beta-Isorenieratene; Astaxanthin diester; Strigolactone ABC-rings; 5-Deoxystrigol; 7,9,9'-tricis-Neurosporene; 9,15,9'-tricis-zeta-Carotene; 15,9'-dicis-Phytofluene; 1-Hydroxy-1,2-dihydrolycopene; 4,4'-Diapolycopene; 4,4'-Diapolycopenedial; 4'-Apo-beta,psi-caroten-4'-al; 9-cis-beta-Carotene; 9-cis-10'-Apo-beta-carotenal; Carlactone; 4,4'-Diapolycopene-4,4'-dioate; Dihydroisopentenyldehydrorhodopin; Isopentenyldehydrorhodopin; Dihydrobisanhydrobacterioruberin; 1'-Hydroxy-1',2'-dihydro-beta,psi-caroten-4'-one; Bisanhydrobacterioruberin; Monoanhydrobacterioruberin; Bacterioruberin

## Related pathways
Terpenoid backbone biosynthesis
